A KEGG organism pathway
Organism: Chlamydia psittaci 6BC (Prokaryotes > Bacteria > Chlamydiota > Chlamydia)
Genes are placed on KEGG's reference pathway by orthology. The organism may not use every step.
Only part of this genome's gene assignments is listed here.

## Interactions and regulation (reference wiring, genes placed by orthology)
* Key: -> activation, -| inhibition, => induced expression, =| repressed expression, --- binding, -+- dissociation, ..> indirect effect, -/- lost interaction, ... state change.
* lpxA -> KDO2-lipid A

## Genes
* lpxA (CPSIT_0102): UDP-N-acetylglucosamine acyltransferase [K00677; EC 2.3.1.129]
* CPSIT_0407: N-acetylmuramoyl-L-alanine amidase [K01448; EC 3.5.1.28]
* CPSIT_0831: serine protease [K04771; EC 3.4.21.107]

The pathway described above: Cationic antimicrobial peptide (CAMP) resistance - Chlamydia psittaci 6BC
KEGG pathway chp01503
Class: Human Diseases > Drug resistance: antimicrobial
